One subsystem of 110505.10 (emmamglass/ProbioticsAndWomensHealth), a genome-scale metabolic model of Mycobacterium heckeshornense: 18 reactions and 28 genes.
The model file names no subsystems; reactions are grouped by the subsystem or pathway that their identifiers have in BiGG, VMH, KEGG or MetaCyc, so a group may be only a fragment of its pathway.
Gene identifiers with a prefix, such as mxe:MYXE_46980, appear to be sequence matches in KEGG and can belong to other species.

1. D-Glucoside glucohydrolase, EC 3.2.1.21
   D-Glucoside + H2O ⇌ D-Glucose + ROH  (cytosol)
   Genes: mxe:MYXE_46980 or mfol:DXT68_14260 or psei:GCE65_08370 or lxy:O159_27230 or now:GBF35_11770

2. Alpha,Alpha-Trehalase (Vacuolar), EC 3.2.1.28
   H2O + TRHL ⇌ 2 D-Glucose  (cytosol)
   Genes: mhad:B586_16775

3. Cellobiose Glucohydrolase, EC 3.2.1.21
   CELB + H2O ⇌ 2 beta-D-Glucose  (cytosol)
   Genes: mxe:MYXE_46980 or mfol:DXT68_14260 or psei:GCE65_08370 or lxy:O159_27230 or now:GBF35_11770

4. Adenosine Diphosphate Glucose Pyrophosphorylase, EC 2.7.7.27
   Glucose-1-phosphate + ATP → ADPglucose + PPi  (cytosol)
   Genes: mnv:MNVI_04920

5. ATP:alpha-maltose 1-phosphotransferase, EC 2.7.1.175
   Maltose + ATP ⇌ 4-O-alpha-D-glucopyranosyl-1-O-phosphonato-alpha-D-glucopyranose + ADP + H+  (cytosol)
   Genes: mxe:MYXE_47950

6. 1,4-alpha-D-Glucan:orthophosphate alpha-D-glucosyltransferase, EC 2.4.1.1
   Amylose + Glucose-1-phosphate ⇌ Starch + Phosphate  (cytosol)
   Genes: mxe:MYXE_26380 or mxe:MYXE_16550 or mlu:Mlut_11750

7. Maltose-6'-phosphate 6-phosphoglucohydrolase, EC 3.2.1.122
   maltose-6-phosphate + H2O ⇌ ALPHA-D-GLUCOSE + 6-O-phosphonato-alpha-D-glucopyranose  (cytosol)
   Genes: elp:P12B_c3817

8. Alpha,Alpha-Trehalose-6-Phosphate Phosphoglucohydrolase, EC 3.2.1.122
   H2O + Trehalose 6-phosphate ⇌ ALPHA-D-GLUCOSE + 6-O-phosphonato-alpha-D-glucopyranose  (cytosol)
   Genes: elp:P12B_c3817

9. maltose glucohydrolase, EC 3.2.1.20
   H2O + Maltose ⇌ 2 ALPHA-D-GLUCOSE  (cytosol)
   Genes: dco:SAMEA4475696_1400 or mxe:MYXE_17940

10. R06088, EC 3.2.1.20, 3.2.1.26, 3.2.1.48
   H2O + Sucrose ⇌ ALPHA-D-GLUCOSE + FRUCTOSE  (cytosol)
   Genes: dco:SAMEA4475696_1400 or mxe:MYXE_17940

11. Alpha,Alpha-Trehalose:Orthophosphate Beta-D-Glucosyltransferase, EC 2.4.1.64
   beta-D-Glucose 1-phosphate + ALPHA-D-GLUCOSE → Phosphate + TRHL  (cytosol)
   Genes: mxe:MYXE_38450

12. R06228, EC 3.1.3.12
   H2O + Trehalose 6-phosphate ⇌ TRHL + Phosphate  (cytosol)
   Genes: mnv:MNVI_26930 or gsb:GSUB_09290 or miz:BAB75_03510 or cmq:B840_10780

13. Maltose alpha-D-glucosylmutase, EC 5.4.99.16
   Maltose ⇌ TRHL  (cytosol)
   Genes: mxe:MYXE_47960

14. Hexokinase, EC 2.7.1.1, 2.7.1.4
   FRUCTOSE + ATP ⇌ ADP + H+ + 6-O-phosphonato-beta-D-fructofuranose  (cytosol)
   Genes: micg:GJV80_01630 or mxe:MYXE_12310

15. Udpglucose:D-Glucose-6-Phosphate 1-Alpha-D-Glucosyltransferase, Nucleus, EC 2.4.1.15
   UDP-glucose + 6-O-phosphonato-alpha-D-glucopyranose ⇌ Trehalose 6-phosphate + UDP  (cytosol)
   Genes: mxe:MYXE_06530

16. beta-D-Glucose 1-phosphate 1,6-phosphomutase, EC 5.4.2.6
   beta-D-Glucose 1-phosphate ⇌ beta-D-Glucose 6-phosphate  (cytosol)
   Genes: hye:AM218_05830 or saci:Sinac_5757

17. UDP glucuronic epimerase, EC 5.1.3.6
   UDPglucuronate ⇌ UDPgalacturonate  (cytosol)
   Genes: boc:BG90_4205 or deo:CAY53_10930

18. Udp-Glucuronate Decarboxylase, EC 4.1.1.35
   H+ + UDPglucuronate → UDP-xylose + CO2  (cytosol)
   Genes: dge:Dgeo_2650

Subsystem: Starch and sucrose metabolism